Biotin biosynthesis in Natrinema longum

Class: Cofactor biosynthesis. Proteins placed by automatic annotation (unreviewed entries).

Sub-pathway: biotin from 7,8-diaminononanoate
Step 1 of 2: dethiobiotin synthase (EC 6.3.3.3). Genes: bioD (J0X27_00225, A0A8A2U9K7)
  (7R,8S)-7,8-diammoniononanoate + CO2 + ATP = (4R,5S)-dethiobiotin + ADP + phosphate + 3 H(+) [RHEA:15805]
Step 2 of 2: biotin synthase (EC 2.8.1.6). Genes: bioB (J0X27_00240, A0A8A2U9K4)
  (4R,5S)-dethiobiotin + (sulfur carrier)-SH + 2 reduced [2Fe-2S]-[ferredoxin] + 2 S-adenosyl-L-methionine = (sulfur carrier)-H + biotin + 2 5'-deoxyadenosine + 2 L-methionine + 2 oxidized [2Fe-2S]-[ferredoxin] [RHEA:22060]
